Target: ENSRNOG00000066836
Organism: Rattus norvegicus (translated from human by orthology)
Evidence: text mining, prediction, high-throughput screens or automatic expansion of pathway diagrams; not curated as such by hand
Identifier: A0A8I5ZTT3

Text-mined or predicted regulation:
1. Transcription factors without a cited paper, each regulates transcription of ENSRNOG00000066836: E2f4 [ARACNe-GTEx, PAZAR, DoRothEA confidence D]; Egr1, Esr1, Ets1, Zfp263 [PAZAR, DoRothEA confidence D]; Yy1 [ENCODE-proximal]